Fatty Acid Oxidation (SMP0373158)

Organism: Escherichia coli (strain B / REL606)
Category: Metabolite Pathway / Metabolic
Propagated by homology from SMP0000781

Description:
Fatty acid oxidation is also known as beta-oxidation. The fatty acid oxidation pathway converts fatty acids into acetyl-CoA under both anaerobic and aerobic conditions. Enzymes in this pathway can process short and long chain fatty acids, both starting the conversion of acyl-CoA to enoyl-CoA. The pathway continues in a cycle, each turn removing two carbon atoms from the input acyl-CoA to produce acetyl-CoA and NADH. Fatty acids are an important source of energy because they can be reduced due to their anhydrous properties. In addition, fatty acid oxidation yields more energy when compared to carbohydrates.

Proteins:
NADH-quinone oxidoreductase subunit K; Membrane protein

Genes in the diagram:
nuoK, yeaL, rutB, ymgG, rutD

Compounds and other labels in the diagram:
(3S)-3-hydroxyacyl-CoA ; a 2,3,4- saturated fatty acid; a 2,3,4-saturated fatty acyl CoA ; a 3-oxoacyl-CoA ; Acetyl-CoA; Adenosine monophosphate; Adenosine triphosphate; an oxidized electron-transfer flavoprotein ; a trans-2-enoyl-CoA ; Coenzyme A; Hydrogen Ion; NAD; NADH; Protein; Pyrophosphate; Reduced electron-transfer flavoprotein; Water